Selenocysteinyl-tRNA(Sec) biosynthesis in Halovenus carboxidivorans

Class: Aminoacyl-tRNA biosynthesis. Proteins placed by automatic annotation (unreviewed entries).

Sub-pathway: L-seryl-tRNA(Sec) from L-serine and tRNA(Sec)
Step 1 of 1: serine--tRNA ligase (EC 6.1.1.11). Genes: serS (GRX03_01815, A0A6B0SYX9)
  tRNA(Sec) + L-serine + ATP = L-seryl-tRNA(Sec) + AMP + diphosphate + H(+) [RHEA:42580]
  tRNA(Ser) + L-serine + ATP = L-seryl-tRNA(Ser) + AMP + diphosphate + H(+) [RHEA:12292]
